CDP-diacylglycerol biosynthesis in Variovorax paradoxus

Class: Phospholipid metabolism. Proteins placed by automatic annotation (unreviewed entries).

Sub-pathway: CDP-diacylglycerol from sn-glycerol 3-phosphate
Step 3 of 3: phosphatidate cytidylyltransferase (EC 2.7.7.41). Genes: cdsA2 (VPARA_61280, A0A0H2LR04)
  a 1,2-diacyl-sn-glycero-3-phosphate + CTP + H(+) = a CDP-1,2-diacyl-sn-glycerol + diphosphate [RHEA:16229]
